Murein Biosynthesis in Nocardia lijiangensis NBRC 108240
Subsystem of EMBL GEMs Nocardia lijiangensis NBRC 108240, a genome-scale metabolic model of Nocardia lijiangensis NBRC 108240. It holds 9 reactions and 6 genes.
The model file names no subsystems; reactions are grouped by the subsystem or pathway that their identifiers have in BiGG, VMH, KEGG or MetaCyc, so a group may be only a fragment of its pathway.

reaction | equation | compartment | EC | gene rule | PMID
Murein D,D-carboxypeptidase (murein5p4p) (periplasm) | H2O + Two linked disacharide pentapeptide and tetrapeptide murein units (uncrosslinked, middle of chain) -> D-Alanine + Two linked disacharide tetrapeptide murein units (uncrosslinked, middle of chain) | periplasm | 3.4.16.4 | WP_084510859.1 | -
Murein D,D-carboxypeptidase (murein5p3p) (periplasm) | H2O + Two linked disacharide pentapeptide and tripeptide murein units (uncrosslinked, middle of chain) -> D-Alanine + Two linked disacharide tetrapeptide and tripeptide murein units (uncrosslinked, middle of chain) | periplasm | 3.4.16.4 | WP_084510859.1 | -
Murein polymerizing transglycosylase | 2 Undecaprenyl-diphospho-N-acetylmuramoyl-(N-acetylglucosamine)-L-ala-D-glu-meso-2,6-diaminopimeloyl-D-ala-D-ala [cytosol] -> 2 H+ [cytosol] + 2 Undecaprenyl diphosphate [cytosol] + Two linked disacharide pentapeptide murein units (uncrosslinked, middle of chain) [periplasm] | several | - | WP_067844866.1 or WP_067845268.1 or (WP_067845268.1 and WP_084510895.1) | -
Murein crosslinking transpeptidase 1A:(A2pm->D-ala) (periplasm) | Two linked disacharide pentapeptide murein units (uncrosslinked, middle of chain) -> D-Alanine + Two disacharide linked murein units, pentapeptide crosslinked tetrapeptide (A2pm->D-ala) (middle of chain) | periplasm | - | WP_067843435.1 or WP_067845268.1 or WP_067847719.1 | -
Murein D,D-carboxypeptidase (murein5px4p) (periplasm) | H2O + Two disacharide linked murein units, pentapeptide crosslinked tetrapeptide (A2pm->D-ala) (middle of chain) -> D-Alanine + Two disacharide linked murein units, tetrapeptide corsslinked tetrapeptide (A2pm->D-ala) (middle of chain) | periplasm | 3.4.16.4 | WP_084510859.1 | -
Murein crosslinking transpeptidase 1B:(A2pm->A2pm) (periplasm) | Two linked disacharide pentapeptide murein units (uncrosslinked, middle of chain) -> D-Alanyl-D-alanine + Two disacharide linked murein units, pentapeptide corsslinked tripeptide (A2pm->A2pm) (middle of chain) | periplasm | - | WP_067843435.1 or WP_067845268.1 or WP_067847719.1 | -
Murein polymerizing transglycosylase 2 (three linked units) | Undecaprenyl-diphospho-N-acetylmuramoyl-(N-acetylglucosamine)-L-ala-D-glu-meso-2,6-diaminopimeloyl-D-ala-D-ala [cytosol] + Two linked disacharide pentapeptide murein units (uncrosslinked, middle of chain) [periplasm] -> H+ [cytosol] + Undecaprenyl diphosphate [cytosol] + Three linked disacharide pentapeptide murein units (uncrosslinked, middle of chain) [periplasm] | several | - | WP_067845268.1 or (WP_067845268.1 and WP_084510895.1) | -
Murein crosslinking transpeptidase 1A:(A2pm->D-ala) (periplasm) | Three linked disacharide pentapeptide murein units (uncrosslinked, middle of chain) -> 2 D-Alanine + Three disacharide linked murein units (pentapeptide crosslinked tetrapeptide (A2pm->D-ala) tetrapeptide corsslinked tetrapeptide (A2pm->D-ala)) (middle of chain) | periplasm | - | WP_067843435.1 or WP_067845268.1 or WP_067847719.1 | -
Murein D,D-carboxypeptidase (murein5px4px4p) (periplasm) | H2O + Three disacharide linked murein units (pentapeptide crosslinked tetrapeptide (A2pm->D-ala) tetrapeptide corsslinked tetrapeptide (A2pm->D-ala)) (middle of chain) -> D-Alanine + Three disacharide linked murein units (tetrapeptide crosslinked tetrapeptide (A2pm->D-ala) & tetrapeptide corsslinked tetrapeptide (A2pm->D-ala)) (middle of chain) | periplasm | 3.4.16.4 | WP_084510859.1 | -

Genes: WP_067843435.1, WP_067845268.1, WP_067847719.1, WP_084510859.1, WP_067844866.1, WP_084510895.1